AGORA2 Vibrio furnissii CIP 102972: Pentose and glucuronate interconversions
Organism: Vibrio furnissii CIP 102972
20 reactions and 38 genes.

reaction | equation | compartment | EC | gene rule | PMID
A5PISO: arabinose-5-phosphate isomerase | D-ribulose 5-phosphate(2-) <=> D-Arabinose 5-phosphate | cytosol | 5.3.1.13 | VFA_RS19965 or VFA_RS04365 | -
ABTDG: D-arabitol dehydrogenase | D-Arabitol + NAD+ <=> H+ + NADH + D-xylulose | cytosol | 1.1.1.11 | (dalD or VFA_RS11085) or (VFA_RS11085 or dalD) | -
XYLI1: xylose isomerase | aldehydo-D-xylose <=> D-xylulose | cytosol | 5.3.1.5 | FIU11_RS13355 or (VFA_RS00120 or pgi) | -
ALTRH: altronate hydrolase | D-Altronate => 2-Dehydro-3-deoxy-D-gluconate + H2O | cytosol | 4.2.1.7 | VFA_RS15900 or WP_050780274.1 | -
DDGLK: 2-dehydro-3-deoxygluconokinase | 2-Dehydro-3-deoxy-D-gluconate + ATP => 2-Dehydro-3-deoxy-D-gluconate 6-phosphate + ADP + H+ | cytosol | 2.7.1.178, 2.7.1.45 | VFA_RS14670 or VFA_RS08365 | -
DGC3D2: 2-deoxy-D-gluconate 3-dehydrogenase | 2-Dehydro-3-deoxy-D-gluconate + NAD+ <=> 2,5-Diketo-3-deoxy-D-gluconate + H+ + NADH | cytosol | - | kduD or VFA_RS14740 | -
ARAI: L-arabinose isomerase | L-arabinose <=> L-Ribulose | cytosol | 5.3.1.4 | (araA or VFA_RS02170) or VFA_RS11375 | -
DOGDH: 2-deoxy-D-gluconate 3-dehydrogenase | 2-Deoxy-D-gluconate + NAD+ <=> 3-Dehydro-2-deoxy-D-gluconate + H+ + NADH | cytosol | - | VFA_RS14740 or kduD | -
DRIBI: D ribose aldose ketose isomerase | D-ribose <=> D-ribulose | cytosol | - | VFA_RS08415 | -
GLACOR: L-Galactono-1,4-lactone:oxygen 3-oxidoreductase | L-Galactono-1,4-lactone + O2 <=> L-ascorbate + Hydrogen peroxide + H+ | cytosol | - | hemG | -
GLHAH: D-Galactono-1,4-lactone hydroxyacylhydrolase | gamma-D-Galactonolactone + H2O <=> D-Galactonate + H+ | cytosol | - | pth or arfB | -
GLRNTPT: ATP:D-galacturonate 1-phosphotransferase | ATP + D-Galacturonate <=> ADP + D-Galacturonate 1-phosphate | cytosol | - | udk | -
GUI1: glucuronate isomerase (D-glucuronate) | D-glucuronate <=> D-Fructuronate | cytosol | 5.3.1.12 | (uxaC or VFA_RS15910) or hisA | -
GUI2: glucuronate isomerase (D-galacturonate) | D-Galacturonate <=> D-Tagaturonate | cytosol | 5.3.1.12 | (VFA_RS15910 or uxaC) or hisA | -
TAGURr: tagaturonate reductase | D-Altronate + NAD+ <=> H+ + NADH + D-Tagaturonate | cytosol | 1.1.1.58 | FIU11_RS22310 or VFA_RS15905 | -
PRKIN: ATP:D-ribulose-5-phosphate 1-phosphotransferase | ATP + D-ribulose 5-phosphate(2-) <=> ADP + H+ + D-Ribulose 1,5-bisphosphate | cytosol | 2.7.1.19 | FIU11_RS01190 | -
RB5PE: L-ribulose-5-phosphate 3-epimerase | L-Ribulose 5-phosphate <=> L-Xylulose 5-phosphate | cytosol | 5.1.3.22, 5.-.-.- | VFA_RS22425 | -
RBP4E: L-ribulose-phosphate 4-epimerase | L-Ribulose 5-phosphate <=> D-xylulose 5-phosphate(2-) | cytosol | 5.1.3.4 | (VFA_RS02165 or araD) or (FIU11_RS17805 or VFA_RS11415) | -
RMK2: Rhamnulokinase | ATP + L-xylulose <=> ADP + H+ + L-Xylulose 1-phosphate | cytosol | 2.7.1.5 | VFA_RS14695 or rhaB | -
UDPGDr: UDPglucoseNAD+ oxidoreductase | H2O + 2 NAD+ + UDPglucose <=> 3 H+ + 2 NADH + UDP-D-glucuronate | cytosol | 1.1.1.22 | VFA_RS18750 or FIU11_RS03570 or VFA_RS18065 or FIU11_RS03650 | -